O-Antigen nucleotide sugar biosynthesis - Xanthomonas albilineans
KEGG pathway xal00541
Organism: Xanthomonas albilineans (Prokaryotes > Bacteria > other Gammaproteobacteria > Xanthomonas)
Derived from the reference map by orthology, which does not show that the pathway is active here.
Class: Metabolism > Glycan biosynthesis and metabolism

dTDP-L-Rha biosynthesis, Glc-1P => dTDP-L-Rha (module M00793, complete in this genome)
1. D-Glucose 1-phosphate => dTDP-glucose. dTTP + D-Glucose 1-phosphate <=> Diphosphate + dTDP-glucose (R02328, EC 2.7.7.24). Catalysed by glucose-1-phosphate thymidylyltransferase: rmlA (XALC_2696).
2. dTDP-glucose => dTDP-4-oxo-6-deoxy-D-glucose. dTDP-glucose <=> dTDP-4-oxo-6-deoxy-D-glucose + H2O (R06513, EC 4.2.1.46). Catalysed by dTDP-glucose 4,6-dehydratase: rmlB (XALC_2697).
3. dTDP-4-oxo-6-deoxy-D-glucose <=> dTDP-4-dehydro-beta-L-rhamnose (R06514, EC 5.1.3.13). Catalysed by dTDP-4-dehydrorhamnose 3,5-epimerase: rmlC (XALC_2695).
4. dTDP-4-dehydro-beta-L-rhamnose => dTDP-L-rhamnose. dTDP-L-rhamnose + NADP+ <=> dTDP-4-dehydro-beta-L-rhamnose + NADPH + H+ (R02777, EC 1.1.1.133). Catalysed by dTDP-4-dehydrorhamnose reductase: rmlD (XALC_2694).

GDP-D-Rha4N biosynthesis, Fru-6P => GDP-D-Rha4N (module M01006, complete in this genome)
1. D-Fructose 6-phosphate => D-Mannose 6-phosphate. D-Mannose 6-phosphate <=> D-Fructose 6-phosphate (R00772, EC 5.3.1.8). Catalysed by mannose-1-phosphate guanylyltransferase / mannose-6-phosphate isomerase: xanB (XALC_2693).
2. D-Mannose 6-phosphate <=> D-Mannose 1-phosphate (R01818, EC 5.4.2.8). Catalysed by phosphomannomutase / phosphoglucomutase: XALC_0375, xanA (XALC_2692).
3. D-Mannose 1-phosphate <=> GDP-mannose. GTP + D-Mannose 1-phosphate <=> Diphosphate + GDP-mannose (R00885, EC 2.7.7.13). Catalysed by mannose-1-phosphate guanylyltransferase / mannose-6-phosphate isomerase: xanB.
4. GDP-mannose => GDP-4-dehydro-6-deoxy-D-mannose. GDP-mannose <=> GDP-4-dehydro-6-deoxy-D-mannose + H2O (R00888, EC 4.2.1.47). Catalysed by GDPmannose 4,6-dehydratase: gmd (XALC_2706).
5. GDP-4-dehydro-6-deoxy-D-mannose => GDP-4-amino-4,6-dideoxy-alpha-D-mannose. GDP-4-amino-4,6-dideoxy-alpha-D-mannose + 2-Oxoglutarate <=> GDP-4-dehydro-6-deoxy-D-mannose + L-Glutamate (R10460, EC 2.6.1.102). Catalysed by perosamine synthetase: XALC_1779.

GDP-D-Rha biosynthesis, GDP-Man => GDP-D-Rha (module M01018, complete in this genome)
1. GDP-mannose => GDP-4-dehydro-6-deoxy-D-mannose. Reaction R00888 (gmd), as in step 4 of module M01006.
2. GDP-4-dehydro-6-deoxy-D-mannose => GDP-6-deoxy-D-mannose. GDP-6-deoxy-D-mannose + NAD+ <=> GDP-4-dehydro-6-deoxy-D-mannose + NADH + H+ (R03397, EC 1.1.1.281). Catalysed by GDP-4-dehydro-6-deoxy-D-mannose reductase: rmd (XALC_2707). Alternatively: GDP-6-deoxy-D-mannose + NADP+ <=> GDP-4-dehydro-6-deoxy-D-mannose + NADPH + H+ (R03399, EC 1.1.1.281). Catalysed by GDP-4-dehydro-6-deoxy-D-mannose reductase: rmd.

UDP-GalNAcA biosynthesis, UDP-GlcNAc => UDP-GalNAcA (module M01036, partly present)
1. UDP-N-acetyl-alpha-D-glucosamine => UDP-N-acetyl-2-amino-2-deoxy-D-glucuronate. UDP-N-acetyl-alpha-D-glucosamine + 2 NAD+ + H2O <=> UDP-N-acetyl-2-amino-2-deoxy-D-glucuronate + 2 NADH + 2 H+ (R00421, EC 1.1.1.136). Catalysed by UDP-N-acetyl-D-glucosamine/UDP-N-acetyl-D-galactosamine dehydrogenase: XALC_1695.
2. UDP-N-acetyl-2-amino-2-deoxy-D-glucuronate <=> UDP-N-acetyl-D-galactosaminuronic acid. Reaction R08706. No gene is listed for this step.
3. From the substrate of step 1: UDP-N-acetyl-alpha-D-glucosamine => UDP-N-acetyl-D-galactosamine. Reaction R00418. No gene is listed for this step.
4. UDP-N-acetyl-D-galactosamine => UDP-N-acetyl-D-galactosaminuronic acid. UDP-N-acetyl-D-galactosamine + 2 NAD+ + H2O <=> UDP-N-acetyl-D-galactosaminuronic acid + 2 NADH + 2 H+ (R06894, EC 1.1.1.-). Catalysed by UDP-N-acetyl-D-glucosamine/UDP-N-acetyl-D-galactosamine dehydrogenase: XALC_1695.

Further reactions
UDP-glucose => UDP-glucuronate. UDP-glucose + H2O + 2 NAD+ <=> UDP-glucuronate + 2 NADH + 2 H+ (R00286, EC 1.1.1.22). Catalysed by UDPglucose 6-dehydrogenase: ugd (XALC_1655).
D-Glucose 1-phosphate <=> UDP-glucose. UTP + D-Glucose 1-phosphate <=> Diphosphate + UDP-glucose (R00289, EC 2.7.7.9). Catalysed by UTP--glucose-1-phosphate uridylyltransferase: galU (XALC_1596).
N-Acetyl-alpha-D-glucosamine 1-phosphate => UDP-N-acetyl-alpha-D-glucosamine. UTP + N-Acetyl-alpha-D-glucosamine 1-phosphate <=> Diphosphate + UDP-N-acetyl-alpha-D-glucosamine (R00416, EC 2.7.7.23). Catalysed by bifunctional UDP-N-acetylglucosamine pyrophosphorylase / glucosamine-1-phosphate N-acetyltransferase: glmU (XALC_2902).

Other genes on the map
gla (XALC_0106): putative nucleoside-diphosphate-sugar epimerases protein [K08679; EC 5.1.3.6]

Modules complete in this genome
CMP-KDO biosynthesis, ribulose-5P => CMP-KDO (M00063)
dTDP-L-Rha biosynthesis, Glc-1P => dTDP-L-Rha (M00793)
GDP-D-Rha4N biosynthesis, Fru-6P => GDP-D-Rha4N (M01006)
GDP-D-Rha biosynthesis, GDP-Man => GDP-D-Rha (M01018)
